# Porphyrin metabolism - Streptomyces rapamycinicus
KEGG pathway src00860
Organism: Streptomyces rapamycinicus (Prokaryotes > Bacteria > Actinomycetota > Streptomyces)
Genes are placed on KEGG's reference pathway by orthology. The organism may not use every step.
Class: Metabolism > Metabolism of cofactors and vitamins

Porphyrins are a group of chemical compounds with the backbone ring structure consisting of four linked pyrrole units. Metal complexes of porphyrins, as well as those of corrinoids with the one-carbon shorter ring structure, play important biological roles. They include iron-containing heme, magnesium-containing chlorophyll, nickel-containing coenzyme F430 and cobalt-containing cobamide (such as vitamin B12 coenzyme) as shown in this map.

Cobalamin biosynthesis, cobyrinate a,c-diamide => cobalamin (module M00122, complete in this genome)
1. Cob(II)yrinate a,c diamide => Adenosyl cobyrinate a,c diamide. 2 ATP + 2 Cob(II)yrinate a,c diamide + [Reduced NADPH---hemoprotein reductase] <=> 2 Triphosphate + 2 Adenosyl cobyrinate a,c diamide + [Oxidized NADPH---hemoprotein reductase] (R12184, EC 2.5.1.17). Catalysed by cob(I)alamin adenosyltransferase: M271_17040; cob(I)alamin adenosyltransferase: M271_36990.
2. Adenosyl cobyrinate a,c diamide => Adenosyl cobyrinate hexaamide. Adenosyl cobyrinate a,c diamide + 4 L-Glutamine + 4 ATP + 4 H2O <=> Adenosyl cobyrinate hexaamide + 4 L-Glutamate + 4 Orthophosphate + 4 ADP (R05225, EC 6.3.5.10). Catalysed by adenosylcobyric acid synthase: M271_36995.
3. Adenosyl cobyrinate hexaamide => Adenosyl cobinamide. ATP + Adenosyl cobyrinate hexaamide + (R)-1-Aminopropan-2-ol <=> ADP + Orthophosphate + Adenosyl cobinamide (R07302, EC 6.3.1.10). Catalysed by adenosylcobinamide-phosphate synthase: M271_37000.
4. Adenosyl cobinamide => Adenosyl cobinamide phosphate. Adenosyl cobinamide + ATP <=> Adenosyl cobinamide phosphate + ADP (R05221, EC 2.7.1.156). Catalysed by adenosylcobinamide kinase / adenosylcobinamide-phosphate guanylyltransferase: M271_35515. Alternatively: Adenosyl cobinamide + GTP <=> Adenosyl cobinamide phosphate + GDP (R06558, EC 2.7.1.156). Catalysed by adenosylcobinamide kinase / adenosylcobinamide-phosphate guanylyltransferase: M271_35515.
- Alternative to steps 3-4: Adenosyl cobyrinate hexaamide => Adenosyl cobinamide phosphate. Adenosyl cobyrinate hexaamide + D-1-Aminopropan-2-ol O-phosphate + ATP <=> Adenosyl cobinamide phosphate + ADP + Orthophosphate (R06529, EC 6.3.1.10). Catalysed by adenosylcobinamide-phosphate synthase: M271_37000.
5. Adenosyl cobinamide phosphate => Adenosine-GDP-cobinamide. Adenosyl cobinamide phosphate + GTP <=> Adenosine-GDP-cobinamide + Diphosphate (R05222, EC 2.7.7.62). Catalysed by adenosylcobinamide kinase / adenosylcobinamide-phosphate guanylyltransferase: M271_35515.
6. New starting compound: Dimethylbenzimidazole => N1-(5-Phospho-alpha-D-ribosyl)-5,6-dimethylbenzimidazole. Nicotinate D-ribonucleotide + Dimethylbenzimidazole <=> Nicotinate + N1-(5-Phospho-alpha-D-ribosyl)-5,6-dimethylbenzimidazole + H+ (R04148, EC 2.4.2.21). Catalysed by nicotinate-nucleotide--dimethylbenzimidazole phosphoribosyltransferase: M271_35510.
7. N1-(5-Phospho-alpha-D-ribosyl)-5,6-dimethylbenzimidazole => alpha-Ribazole. N1-(5-Phospho-alpha-D-ribosyl)-5,6-dimethylbenzimidazole + H2O <=> alpha-Ribazole + Orthophosphate (R04594, EC 3.1.3.73). Catalysed by ribonuclease H / adenosylcobalamin/alpha-ribazole phosphatase: M271_34195.
8. Adenosine-GDP-cobinamide + alpha-Ribazole => Cobamide coenzyme. Cobamide coenzyme + GMP <=> Adenosine-GDP-cobinamide + alpha-Ribazole (R05223, EC 2.7.8.26). Catalysed by adenosylcobinamide-GDP ribazoletransferase: M271_35505.

Heme biosynthesis, bacteria, glutamyl-tRNA => coproporphyrin III => heme (module M00926, complete in this genome)
1. L-Glutamyl-tRNA(Glu) => (S)-4-Amino-5-oxopentanoate. L-Glutamyl-tRNA(Glu) + NADPH + H+ <=> (S)-4-Amino-5-oxopentanoate + tRNA(Glu) + NADP+ (R04109, EC 1.2.1.70). Catalysed by glutamyl-tRNA reductase: M271_22475.
2. (S)-4-Amino-5-oxopentanoate => 5-Aminolevulinate. 5-Aminolevulinate <=> (S)-4-Amino-5-oxopentanoate (R02272, EC 5.4.3.8). Catalysed by glutamate-1-semialdehyde 2,1-aminomutase: M271_22325, M271_34115, M271_40940.
3. 5-Aminolevulinate => Porphobilinogen. 2 5-Aminolevulinate <=> Porphobilinogen + 2 H2O (R00036, EC 4.2.1.24). Catalysed by porphobilinogen synthase: M271_22460, M271_24170.
4. Porphobilinogen => Hydroxymethylbilane. 4 Porphobilinogen + H2O <=> Hydroxymethylbilane + 4 Ammonia (R00084, EC 2.5.1.61). Catalysed by hydroxymethylbilane synthase: M271_13350, M271_22470, M271_24175.
5. Hydroxymethylbilane => Uroporphyrinogen III. Hydroxymethylbilane <=> Uroporphyrinogen III + H2O (R03165, EC 4.2.1.75). Catalysed by uroporphyrinogen-III synthase: M271_30020; uroporphyrinogen III methyltransferase / synthase: M271_22465.
6. Uroporphyrinogen III => Coproporphyrinogen III. Uroporphyrinogen III <=> Coproporphyrinogen III + 4 CO2 (R03197, EC 4.1.1.37). Catalysed by uroporphyrinogen decarboxylase: M271_14320, M271_39490.
7. Coproporphyrinogen III => Coproporphyrin III. Coproporphyrinogen III + 3 Oxygen <=> Coproporphyrin III + 3 Hydrogen peroxide (R04178, EC 1.3.3.15). Catalysed by protoporphyrinogen/coproporphyrinogen III oxidase: M271_14280.
8. Coproporphyrin III => Fe-coproporphyrin III. Fe-coproporphyrin III + 2 H+ <=> Coproporphyrin III + Fe2+ (R11329, EC 4.99.1.9). Catalysed by protoporphyrin/coproporphyrin ferrochelatase: M271_14745.
9. Fe-coproporphyrin III => Heme. Fe-coproporphyrin III + 2 Hydrogen peroxide <=> Heme + 2 CO2 + 4 H2O (R11522, EC 1.3.98.5). Catalysed by hydrogen peroxide-dependent heme synthase: M271_14275.

Siroheme biosynthesis, glutamyl-tRNA => siroheme (module M00846, complete in this genome)
1. L-Glutamyl-tRNA(Glu) => (S)-4-Amino-5-oxopentanoate. Reaction R04109 (M271_22475), as in step 1 of module M00926.
2. (S)-4-Amino-5-oxopentanoate => 5-Aminolevulinate. Reaction R02272 (M271_22325, M271_34115, M271_40940), as in step 2 of module M00926.
3. 5-Aminolevulinate => Porphobilinogen. Reaction R00036 (M271_22460, M271_24170), as in step 3 of module M00926.
4. Porphobilinogen => Hydroxymethylbilane. Reaction R00084 (M271_13350, M271_22470, M271_24175), as in step 4 of module M00926.
5. Hydroxymethylbilane => Uroporphyrinogen III. Reaction R03165 (M271_30020, M271_22465), as in step 5 of module M00926.
6. Uroporphyrinogen III => Precorrin 2. 2 S-Adenosyl-L-methionine + Uroporphyrinogen III <=> 2 S-Adenosyl-L-homocysteine + Precorrin 2 (R03194, EC 2.1.1.107). Catalysed by uroporphyrin-III C-methyltransferase / precorrin-2 dehydrogenase / sirohydrochlorin ferrochelatase: M271_10610; uroporphyrinogen III methyltransferase / synthase: M271_22465.
7. Precorrin 2 => Sirohydrochlorin. Precorrin 2 + NAD+ <=> Sirohydrochlorin + NADH + H+ (R03947, EC 1.3.1.76). Catalysed by uroporphyrin-III C-methyltransferase / precorrin-2 dehydrogenase / sirohydrochlorin ferrochelatase: M271_10610.
8. Sirohydrochlorin => Siroheme. Siroheme + 2 H+ <=> Fe2+ + Sirohydrochlorin (R02864, EC 4.99.1.4). Catalysed by uroporphyrin-III C-methyltransferase / precorrin-2 dehydrogenase / sirohydrochlorin ferrochelatase: M271_10610.

Cobalamin biosynthesis, anaerobic, uroporphyrinogen III => sirohydrochlorin => cobyrinate a,c-diamide (module M00924, partly present)
1. Uroporphyrinogen III => Precorrin 2. Reaction R03194 (M271_10610, M271_22465), as in step 6 of module M00846.
2. Precorrin 2 => Sirohydrochlorin. Reaction R03947 (M271_10610), as in step 7 of module M00846.
3. Sirohydrochlorin => Cobalt-sirohydrochlorin. Sirohydrochlorin + Cobalt ion <=> Cobalt-sirohydrochlorin + 2 H+ (R05807, EC 4.99.1.3). Catalysed by sirohydrochlorin cobaltochelatase: M271_36975.
4. Cobalt-sirohydrochlorin => Cobalt-factor III. Cobalt-sirohydrochlorin + S-Adenosyl-L-methionine <=> Cobalt-factor III + S-Adenosyl-L-homocysteine (R05808, EC 2.1.1.151). Catalysed by precorrin-2 C20-methyltransferase / precorrin-3B C17-methyltransferase: M271_06570.
5. Cobalt-factor III => Cobalt-precorrin 4. Reaction R11580. No gene is listed for this step.
6. Cobalt-precorrin 4 => Cobalt-precorrin 5A. Cobalt-precorrin 4 + S-Adenosyl-L-methionine <=> Cobalt-precorrin 5A + S-Adenosyl-L-homocysteine (R05810, EC 2.1.1.271). Catalysed by precorrin-4/cobalt-precorrin-4 C11-methyltransferase: M271_06585.
7. Cobalt-precorrin 5A => Cobalt-precorrin 5B. Cobalt-precorrin 5A + H2O <=> Cobalt-precorrin 5B + Acetaldehyde (R07772, EC 3.7.1.12). Catalysed by cobalt-precorrin 5A hydrolase: M271_36980.
8. Cobalt-precorrin 5B => Cobalt-precorrin 6. Cobalt-precorrin 5B + S-Adenosyl-L-methionine <=> Cobalt-precorrin 6 + S-Adenosyl-L-homocysteine (R07773, EC 2.1.1.195). Catalysed by cobalt-precorrin-5B (C1)-methyltransferase: M271_06580.
9. Cobalt-precorrin 6 => Cobalt-dihydro-precorrin 6. Cobalt-precorrin 6 + NADH + H+ <=> Cobalt-dihydro-precorrin 6 + NAD+ (R05812, EC 1.3.1.106). Catalysed by precorrin-6A/cobalt-precorrin-6A reductase: M271_06575.
10. Cobalt-dihydro-precorrin 6 => Cobalt-precorrin 7. Cobalt-dihydro-precorrin 6 + S-Adenosyl-L-methionine <=> Cobalt-precorrin 7 + S-Adenosyl-L-homocysteine + CO2 (R07774, EC 2.1.1.196). Catalysed by precorrin-6B C5,15-methyltransferase / cobalt-precorrin-6B C5,C15-methyltransferase: M271_10615.
11. Cobalt-precorrin 7 => Cobalt-precorrin 8. Cobalt-precorrin 7 + S-Adenosyl-L-methionine <=> Cobalt-precorrin 8 + S-Adenosyl-L-homocysteine (R07775, EC 2.1.1.289). Catalysed by precorrin-6B C5,15-methyltransferase / cobalt-precorrin-6B C5,C15-methyltransferase: M271_10615.
12. Cobalt-precorrin 8 <=> Cobyrinate (R05814, EC 5.4.99.60). Catalysed by precorrin-8X/cobalt-precorrin-8 methylmutase: cobH (M271_06565).
13. Cobyrinate => Cob(II)yrinate a,c diamide. Cobyrinate + 2 L-Glutamine + 2 ATP + 2 H2O <=> Cob(II)yrinate a,c diamide + 2 L-Glutamate + 2 ADP + 2 Orthophosphate (R05815, EC 6.3.5.11). Catalysed by cobyrinic acid a,c-diamide synthase: M271_36985.

Heme biosynthesis, plants and bacteria, glutamate => heme (module M00121, partly present)
1. L-Glutamate => L-Glutamyl-tRNA(Glu). tRNA(Glu) + L-Glutamate + ATP <=> L-Glutamyl-tRNA(Glu) + Diphosphate + AMP (R05578, EC 6.1.1.17). Catalysed by glutamyl-tRNA synthetase: M271_16030.
2. L-Glutamyl-tRNA(Glu) => (S)-4-Amino-5-oxopentanoate. Reaction R04109 (M271_22475), as in step 1 of module M00926.
3. (S)-4-Amino-5-oxopentanoate => 5-Aminolevulinate. Reaction R02272 (M271_22325, M271_34115, M271_40940), as in step 2 of module M00926.
4. 5-Aminolevulinate => Porphobilinogen. Reaction R00036 (M271_22460, M271_24170), as in step 3 of module M00926.
5. Porphobilinogen => Hydroxymethylbilane. Reaction R00084 (M271_13350, M271_22470, M271_24175), as in step 4 of module M00926.
6. Hydroxymethylbilane => Uroporphyrinogen III. Reaction R03165 (M271_30020, M271_22465), as in step 5 of module M00926.
7. Uroporphyrinogen III => Coproporphyrinogen III. Reaction R03197 (M271_14320, M271_39490), as in step 6 of module M00926.
8. Coproporphyrinogen III => Protoporphyrinogen IX. Reaction R03220 or R06895. No gene is listed for this step.
9. Protoporphyrinogen IX => Protoporphyrin. Protoporphyrinogen IX + 3 Oxygen <=> Protoporphyrin + 3 Hydrogen peroxide (R03222, EC 1.3.3.4). Catalysed by protoporphyrinogen/coproporphyrinogen III oxidase: M271_14280.
10. Protoporphyrin => Heme. Protoporphyrin + Fe2+ <=> Heme + 2 H+ (R00310, EC 4.98.1.1). Catalysed by protoporphyrin/coproporphyrin ferrochelatase: M271_14745.

Cobalamin biosynthesis, aerobic, uroporphyrinogen III => precorrin 2 => cobyrinate a,c-diamide (module M00925, partly present)
1. Uroporphyrinogen III => Precorrin 2. Reaction R03194 (M271_10610, M271_22465), as in step 6 of module M00846.
2. Precorrin 2 => Precorrin 3A. S-Adenosyl-L-methionine + Precorrin 2 <=> S-Adenosyl-L-homocysteine + Precorrin 3A + H+ (R03948, EC 2.1.1.130). Catalysed by precorrin-2 C20-methyltransferase / precorrin-3B C17-methyltransferase: M271_06570.
3. Precorrin 3A => Precorrin 3B. Reaction R05217. No gene is listed for this step.
4. Precorrin 3B => Precorrin 4. S-Adenosyl-L-methionine + Precorrin 3B <=> S-Adenosyl-L-homocysteine + Precorrin 4 (R05180, EC 2.1.1.131). Catalysed by precorrin-2 C20-methyltransferase / precorrin-3B C17-methyltransferase: M271_06570.
5. Precorrin 4 => Precorrin 5. S-Adenosyl-L-methionine + Precorrin 4 <=> S-Adenosyl-L-homocysteine + Precorrin 5 (R05181, EC 2.1.1.133). Catalysed by precorrin-4/cobalt-precorrin-4 C11-methyltransferase: M271_06585.
6. Precorrin 5 => Precorrin 6X. Reaction R05219. No gene is listed for this step.
7. Precorrin 6X => Precorrin 6Y. Precorrin 6Y + NADP+ <=> Precorrin 6X + NADPH + H+ (R05150, EC 1.3.1.54). Catalysed by precorrin-6A/cobalt-precorrin-6A reductase: M271_06575.
8. Precorrin 6Y => Precorrin 8X. 2 S-Adenosyl-L-methionine + Precorrin 6Y <=> 2 S-Adenosyl-L-homocysteine + Precorrin 8X + CO2 (R05149, EC 2.1.1.132). Catalysed by precorrin-6B C5,15-methyltransferase / cobalt-precorrin-6B C5,C15-methyltransferase: M271_10615.
9. Precorrin 8X <=> Hydrogenobyrinate (R05177, EC 5.4.99.61). Catalysed by precorrin-8X/cobalt-precorrin-8 methylmutase: cobH.
10. Hydrogenobyrinate => Hydrogenobyrinate a,c diamide. Hydrogenobyrinate + 2 L-Glutamine + 2 ATP + 2 H2O <=> Hydrogenobyrinate a,c diamide + 2 Orthophosphate + 2 L-Glutamate + 2 ADP (R05224, EC 6.3.5.9). Catalysed by cobyrinic acid a,c-diamide synthase: M271_36985.
11. Hydrogenobyrinate a,c diamide => Cob(II)yrinate a,c diamide. Hydrogenobyrinate a,c diamide + Cobalt ion + ATP + H2O <=> Cob(II)yrinate a,c diamide + Orthophosphate + ADP + H+ (R05227, EC 6.6.1.2). Catalysed by cobaltochelatase CobN: cobN (M271_06560).

Further reactions
- Glycine => 5-Aminolevulinate. Succinyl-CoA + Glycine <=> 5-Aminolevulinate + CoA + CO2 (R00830, EC 2.3.1.37). Catalysed by 5-aminolevulinate synthase: M271_46340.
- Cob(I)yrinate a,c diamide => Adenosyl cobyrinate a,c diamide. Cob(I)yrinate a,c diamide + ATP <=> Adenosyl cobyrinate a,c diamide + Triphosphate (R05220, EC 2.5.1.17). Catalysed by cob(I)alamin adenosyltransferase: M271_17040; cob(I)alamin adenosyltransferase: M271_36990.
- Uroporphyrinogen I => Coproporphyrinogen I. Uroporphyrinogen I <=> Coproporphyrinogen I + 4 CO2 (R04972, EC 4.1.1.37). Catalysed by uroporphyrinogen decarboxylase: M271_14320, M271_39490.
- Fe2+ => Fe3+. Oxygen + 4 Fe2+ + 4 H+ <=> 4 Fe3+ + 2 H2O (R00078, EC 1.16.3.1). Catalysed by bacterioferritin: M271_04545, M271_35770; multicopper oxidase: M271_09610, M271_35155.
- Heme => Heme O. Heme + H2O + trans,trans-Farnesyl diphosphate <=> Heme O + Diphosphate (R07411, EC 2.5.1.141). Catalysed by heme o synthase: M271_36675.
- Heme O => Heme A. Heme O + H2O + 2 Acceptor <=> Heme A + 2 Reduced acceptor (R07412, EC 1.17.99.9). Catalysed by heme a synthase: M271_36690.
- Heme => Biliverdin + Fe2+. Heme + 6 Reduced ferredoxin + 3 Oxygen + 6 H+ <=> Biliverdin + Fe2+ + CO + 6 Oxidized ferredoxin + 3 H2O (R11579, EC 1.14.15.20). Catalysed by heme oxygenase (biliverdin-producing, ferredoxin): M271_35020.
- Cob(I)alamin => Cobamide coenzyme. ATP + Cob(I)alamin <=> Triphosphate + Cobamide coenzyme (R01492, EC 2.5.1.17). Catalysed by cob(I)alamin adenosyltransferase: M271_17040; cob(I)alamin adenosyltransferase: M271_36990.
- Cobinamide => Adenosyl cobinamide. ATP + Cobinamide <=> Triphosphate + Adenosyl cobinamide (R07268, EC 2.5.1.17). Catalysed by cob(I)alamin adenosyltransferase: M271_17040; cob(I)alamin adenosyltransferase: M271_36990.

Modules complete in this genome
- Cobalamin biosynthesis, cobyrinate a,c-diamide => cobalamin (M00122)
- Siroheme biosynthesis, glutamyl-tRNA => siroheme (M00846)
- Heme biosynthesis, bacteria, glutamyl-tRNA => coproporphyrin III => heme (M00926)
